A KEGG organism pathway
Organism: Streptomyces alboflavus (Prokaryotes > Bacteria > Actinomycetota > Streptomyces)
Genes are placed on KEGG's reference pathway by orthology. The organism may not use every step.

Reactions:
epsilon-Caprolactone => 6-Hydroxyhexanoic acid. epsilon-Caprolactone + H2O <=> 6-Hydroxyhexanoic acid (R03751, EC 3.1.1.17). Catalysed by gluconolactonase: SMD44_00348.
Adipate semialdehyde => Adipate. Adipate semialdehyde + NADP+ + H2O <=> Adipate + NADPH + H+ (R05099, EC 1.2.1.4). Catalysed by NADP-dependent aldehyde dehydrogenase: aldH (SMD44_02024).
5-Carboxy-2-pentenoyl-CoA => (3S)-3-Hydroxyadipyl-CoA. 5-Carboxy-2-pentenoyl-CoA + H2O <=> (3S)-3-Hydroxyadipyl-CoA (R06942, EC 4.2.1.17). Catalysed by enoyl-CoA hydratase: SMD44_06051; 3-hydroxyacyl-CoA dehydrogenase / enoyl-CoA hydratase / 3-hydroxybutyryl-CoA epimerase: fadJ (SMD44_07274).
(3S)-3-Hydroxyadipyl-CoA => 3-Oxoadipyl-CoA. (3S)-3-Hydroxyadipyl-CoA + NAD+ <=> 3-Oxoadipyl-CoA + NADH + H+ (R06941, EC 1.1.1.35). Catalysed by 3-hydroxyacyl-CoA dehydrogenase / enoyl-CoA hydratase / 3-hydroxybutyryl-CoA epimerase: fadJ.

The pathway described above: Caprolactam degradation - Streptomyces alboflavus
KEGG pathway salf00930
Class: Metabolism > Xenobiotics biodegradation and metabolism
